L-ascorbate biosynthesis in Castanea mollissima

Class: Cofactor biosynthesis. Proteins placed by automatic annotation (unreviewed entries).

Member: L-gulonolactone oxidase (EC 1.1.3.8). Genes: CMV_027301 (A0A8J4QAB9), CMV_001652 (A0A8J4RYT9), CMV_003203 (A0A8J4VVF0), CMV_003201 (A0A8J4W5K0)
  L-gulono-1,4-lactone + O2 = L-ascorbate + H2O2 + H(+) [RHEA:32363]
Other members. Genes: CMV_029996 (A0A8J4VCU8), CMV_003200 (A0A8J4VWE8)
